# Glyoxylate and dicarboxylate metabolism - Paramicrobacterium chengjingii
KEGG pathway mchn00630
Organism: Paramicrobacterium chengjingii (Prokaryotes > Bacteria > Actinomycetota > Paramicrobacterium)
Projected from a reference pathway through KEGG orthologs, so not all of it need apply to this organism.
Class: Metabolism > Carbohydrate metabolism

[Glyoxylate cycle (module M00012, complete in this genome)]
1) Acetyl-CoA + Oxaloacetate <=> Citrate. Citrate + CoA <=> Acetyl-CoA + H2O + Oxaloacetate (R00351, EC 2.3.3.1, 2.3.3.5). Catalysed by citrate synthase: HCR76_06195; 2-methylcitrate synthase: HCR76_01360.
2) Citrate <=> cis-Aconitate. Citrate <=> cis-Aconitate + H2O (R01325, EC 4.2.1.3). Catalysed by aconitate hydratase A / 2-methylisocitrate dehydratase: acnA (HCR76_08505).
3) cis-Aconitate <=> Isocitrate. Isocitrate <=> cis-Aconitate + H2O (R01900, EC 4.2.1.3). Catalysed by aconitate hydratase A / 2-methylisocitrate dehydratase: acnA.
4) Isocitrate => Glyoxylate. Isocitrate <=> Succinate + Glyoxylate (R00479, EC 4.1.3.1). Catalysed by isocitrate/methylisocitrate lyase: aceA (HCR76_06825).
5) Acetyl-CoA + Glyoxylate <=> (S)-Malate. (S)-Malate + CoA <=> Acetyl-CoA + H2O + Glyoxylate (R00472, EC 2.3.3.9). Catalysed by malate synthase: aceB (HCR76_06820), aceB (HCR76_11410).
6) (S)-Malate <=> Oxaloacetate. (S)-Malate + NAD+ <=> Oxaloacetate + NADH + H+ (R00342, EC 1.1.1.37). Catalysed by malate dehydrogenase: HCR76_01330.

[Photorespiration (module M00532, partly present)]
1) D-Ribulose 1,5-bisphosphate => 2-Phosphoglycolate + 3-Phospho-D-glycerate. Reaction R03140. No gene is listed for this step.
2) 2-Phosphoglycolate => Glycolate. 2-Phosphoglycolate + H2O <=> Glycolate + Orthophosphate (R01334, EC 3.1.3.18). Catalysed by phosphoglycolate phosphatase: HCR76_00800.
3) Glycolate + Oxygen <=> Glyoxylate + Hydrogen peroxide (R00475, EC 1.1.3.15). Catalysed by glycolate dehydrogenase FAD-linked subunit: HCR76_03970.
4) Hydrogen peroxide => Oxygen. 2 Hydrogen peroxide <=> Oxygen + 2 H2O (R00009, EC 1.11.1.6). Catalysed by catalase: HCR76_05945, HCR76_10675.
5) From the product of step 3: Glyoxylate + L-Glutamate => 2-Oxoglutarate + Glycine. Glycine + 2-Oxoglutarate <=> Glyoxylate + L-Glutamate (R00372, EC 2.6.1.44). Catalysed by alanine-glyoxylate transaminase / serine-glyoxylate transaminase / serine-pyruvate transaminase: HCR76_00345.
  Alternative to step 5: Glyoxylate => Glycine. L-Alanine + Glyoxylate <=> Pyruvate + Glycine (R00369, EC 2.6.1.44). Catalysed by alanine-glyoxylate transaminase / serine-glyoxylate transaminase / serine-pyruvate transaminase: HCR76_00345.
6) Glycine => L-Serine. 5,10-Methylenetetrahydrofolate + Glycine + H2O <=> Tetrahydrofolate + L-Serine (R00945, EC 2.1.2.1). Catalysed by glycine hydroxymethyltransferase: HCR76_04210.
7) L-Serine + Glyoxylate <=> Hydroxypyruvate + Glycine (R00588, EC 2.6.1.45). Catalysed by alanine-glyoxylate transaminase / serine-glyoxylate transaminase / serine-pyruvate transaminase: HCR76_00345.
8) Hydroxypyruvate => D-Glycerate. Reaction R01388 or R01392. No gene is listed for this step.
9) D-Glycerate => 3-Phospho-D-glycerate. Reaction R01514. No gene is listed for this step.
10) From the product of step 7: Glycine => Ammonia. Glycine + Tetrahydrofolate + NAD+ <=> 5,10-Methylenetetrahydrofolate + Ammonia + CO2 + NADH + H+ (R01221, EC 1.4.1.27). Catalysed by glycine cleavage system P protein (glycine dehydrogenase): gcvP (HCR76_06090); dihydrolipoyl dehydrogenase: lpdA (HCR76_08600); glycine cleavage system T protein (aminomethyltransferase): gcvT (HCR76_06080); glycine cleavage system H protein: gcvH (HCR76_06085).

[Further reactions]
  Acetyl-CoA => Acetoacetyl-CoA. 2 Acetyl-CoA <=> CoA + Acetoacetyl-CoA (R00238, EC 2.3.1.9). Catalysed by acetyl-CoA C-acetyltransferase: HCR76_17140, HCR76_10100.
  Propanoyl-CoA => (S)-Methylmalonyl-CoA. ATP + Propanoyl-CoA + HCO3- <=> ADP + Orthophosphate + (S)-Methylmalonyl-CoA (R01859, EC 6.4.1.3). Catalysed by acetyl-CoA/propionyl-CoA/long-chain acyl-CoA carboxylase, biotin carboxylase, biotin carboxyl carrier protein: HCR76_04670; propionyl-CoA/long-chain acyl-CoA carboxylase carboxyl transferase subunit: HCR76_04705.
  Glyoxylate => 2-Hydroxy-3-oxopropanoate. 2 Glyoxylate <=> 2-Hydroxy-3-oxopropanoate + CO2 (R00013, EC 4.1.1.47). Catalysed by tartronate-semialdehyde synthase: gcl (HCR76_11370).
  2-Oxoglutarate + Glyoxylate => 2-Hydroxy-3-oxoadipate. 2-Hydroxy-3-oxoadipate + CO2 <=> 2-Oxoglutarate + Glyoxylate (R00474, EC 2.2.1.5). Catalysed by multifunctional 2-oxoglutarate metabolism enzyme: HCR76_10545.
  Glycolaldehyde <=> Glycolate. Glycolaldehyde + NAD+ + H2O <=> Glycolate + NADH + H+ (R01333, EC 1.2.1.21). Catalysed by lactaldehyde dehydrogenase / glycolaldehyde dehydrogenase: HCR76_16220.
  Glycolate => Glyoxylate. Glycolate + Acceptor <=> Glyoxylate + Reduced acceptor (R00476, EC 1.1.99.14). Catalysed by glycolate dehydrogenase FAD-linked subunit: HCR76_03970.
  L-Glutamate => L-Glutamine. ATP + L-Glutamate + Ammonia <=> ADP + Orthophosphate + L-Glutamine (R00253, EC 6.3.1.2). Catalysed by glutamine synthetase: glnA (HCR76_08625), glnA (HCR76_08635).
  Hydroxypyruvate <=> 2-Hydroxy-3-oxopropanoate (R01394, EC 5.3.1.22). Catalysed by hydroxypyruvate isomerase: HCR76_11380, HCR76_16110.
  D-Glycerate <=> 2-Hydroxy-3-oxopropanoate. D-Glycerate + NAD+ <=> 2-Hydroxy-3-oxopropanoate + NADH + H+ (R01745, EC 1.1.1.60). Catalysed by 2-hydroxy-3-oxopropionate reductase: HCR76_11375.
  D-Glycerate <=> 2-Hydroxy-3-oxopropanoate. D-Glycerate + NADP+ <=> 2-Hydroxy-3-oxopropanoate + NADPH + H+ (R01747, EC 1.1.1.60). Catalysed by 2-hydroxy-3-oxopropionate reductase: HCR76_11375.
  D-Glycerate => 2-Phospho-D-glycerate. D-Glycerate + ATP <=> 2-Phospho-D-glycerate + ADP (R08572, EC 2.7.1.165). Catalysed by glycerate 2-kinase: HCR76_11365.
  Acetate => Acetyl-CoA. ATP + Acetate + CoA <=> AMP + Diphosphate + Acetyl-CoA (R00235, EC 6.2.1.1). Catalysed by acetyl-CoA synthetase: acs (HCR76_11305), acs (HCR76_13215).
  4-Hydroxy-2-oxoglutarate <=> Pyruvate + Glyoxylate (R00470, EC 4.1.3.42). Catalysed by 2-dehydro-3-deoxyphosphogluconate aldolase / (4S)-4-hydroxy-2-oxoglutarate aldolase: HCR76_14245.
  N-Formylderivatives => Formate. 10-Formyltetrahydrofolate + H2O <=> Formate + Tetrahydrofolate (R00944, EC 3.5.1.10). Catalysed by formyltetrahydrofolate deformylase: purU (HCR76_04080).

[Modules complete in this genome]
  Glyoxylate cycle (M00012)
  Glycine cleavage system (M00621)
